# Chromatin organisation > post-translational histone modification > PRC1 bifunctional histone ubiquitination and methylation reader complex > associated factors > methylation reader (Alfin)

Organism: Physcomitrium patens
Source: MapMan bin assignment (MapMan store resource 542)

Genes assigned to this bin (8):
pp3c11_7230v3.1, pp3c11_7250v3.1, pp3c1_8820v3.1, pp3c2_31290v3.1, pp3c5_5030v3.1, pp3c6_24360v3.1, pp3c6_29020v3.1, pp3c7_26020v3.1

Identifier: 12.3.4.2.2
Parent bin: Chromatin organisation > post-translational histone modification > PRC1 bifunctional histone ubiquitination and methylation reader complex > associated factors
